Organism: Zea mays
Source: PlantRegMap
Method: promoter motif matches that lie in conserved elements or pass the FunTFBS conservation filter

Targets with a functional binding site (FunTFBS) (13):
GRMZM2G005619, GRMZM2G014043, GRMZM2G025154, GRMZM2G028794, GRMZM2G030106, GRMZM2G062527, GRMZM2G072865, GRMZM2G089517, GRMZM2G113196, GRMZM2G113229, GRMZM2G451604, GRMZM2G496319, GRMZM5G817395

Targets with a motif in a conserved element (52):
GRMZM2G130625, GRMZM2G150876, GRMZM2G004924, GRMZM2G169966, GRMZM5G896728, GRMZM5G820301, GRMZM2G133716, GRMZM2G073047, GRMZM2G448701, GRMZM2G145950, GRMZM2G071076, GRMZM2G060253, GRMZM2G103119, GRMZM2G149093, GRMZM2G063192, GRMZM2G019317, GRMZM5G837743, GRMZM2G351716, GRMZM2G138632, GRMZM5G829897, GRMZM2G000818, GRMZM2G138943, GRMZM2G177596, GRMZM2G049185, AC234164.1_FG004,
GRMZM2G042754, GRMZM2G151204, GRMZM5G813903, GRMZM2G315893, GRMZM2G150408, GRMZM2G328781, GRMZM2G070315, GRMZM2G399098, GRMZM2G081521, GRMZM2G134235, GRMZM2G037012, GRMZM5G879235, GRMZM2G109159, GRMZM2G325247, GRMZM2G136838, GRMZM2G108723, GRMZM2G320206, GRMZM2G392477, GRMZM5G808775, GRMZM2G002147, GRMZM2G145008, GRMZM2G142057, GRMZM2G311465, GRMZM2G017536, GRMZM5G855994,
GRMZM2G142609, GRMZM2G000825

Regulon: GRMZM2G081919 targets
Family: MYB
